One subsystem of AGORA2 Lactobacillus murinus ERR2221126, a genome-scale metabolic model of Lactobacillus murinus ERR2221126, version 2.01: 18 reactions and 2 genes.
Reactions are grouped by the subsystem they have in other AGORA2 strains.

reaction | equation | compartment | EC | gene rule | PMID
Hydrolysis of L-alanyl-L-aspartate | L-alanyl-L-aspartate + H2O <=> L-alanine + L-aspartate | cytoplasm | 3.4.11.23 | ERR2221126.contigs.RAST.CDS.1384 or ERR2221126.contigs.RAST.CDS.2139 | -
Hydrolysis of L-alanyl-L-glutamine | L-alanyl-L-glutamine + H2O <=> L-alanine + L-glutamine | cytoplasm | 3.4.11.23 | ERR2221126.contigs.RAST.CDS.1384 or ERR2221126.contigs.RAST.CDS.2139 | -
Hydrolysis of L-alanyl-L-glutamate | L-alanyl-L-glutamate + H2O <=> L-alanine + L-glutamate | cytoplasm | 3.4.11.23 | ERR2221126.contigs.RAST.CDS.1384 or ERR2221126.contigs.RAST.CDS.2139 | -
Hydrolysis of L-alanylglycine | L-alanylglycine + H2O <=> L-alanine + Glycine | cytoplasm | 3.4.11.23 | ERR2221126.contigs.RAST.CDS.1384 or ERR2221126.contigs.RAST.CDS.2139 | -
Hydrolysis of L-alanyl-L-histidine | L-alanyl-L-histidine + H2O <=> L-alanine + L-histidine | cytoplasm | 3.4.11.23 | ERR2221126.contigs.RAST.CDS.1384 or ERR2221126.contigs.RAST.CDS.2139 | -
Hydrolysis of L-alanyl-L-leucine | L-alanyl-L-leucine + H2O <=> L-alanine + L-leucine | cytoplasm | 3.4.11.23 | ERR2221126.contigs.RAST.CDS.1384 or ERR2221126.contigs.RAST.CDS.2139 | -
Hydrolysis of L-alanyl-L-threonine | L-alanyl-L-threonine + H2O <=> L-alanine + L-threonine | cytoplasm | 3.4.11.23 | ERR2221126.contigs.RAST.CDS.1384 or ERR2221126.contigs.RAST.CDS.2139 | -
Hydrolysis of L-methionyl-L-alanine | H2O + L-methionyl-L-alanine <=> L-alanine + L-methionine | cytoplasm | 3.4.11.23 | ERR2221126.contigs.RAST.CDS.1384 or ERR2221126.contigs.RAST.CDS.2139 | -
Hydrolysis of Glycyl-L-methionine | Glycyl-L-methionine + H2O <=> Glycine + L-methionine | cytoplasm | 3.4.11.23 | ERR2221126.contigs.RAST.CDS.1384 or ERR2221126.contigs.RAST.CDS.2139 | -
Hydrolysis of Glycyl-L-asparagine | Glycyl-L-asparagine + H2O <=> L-asparagine + Glycine | cytoplasm | 3.4.11.23 | ERR2221126.contigs.RAST.CDS.1384 or ERR2221126.contigs.RAST.CDS.2139 | -
Hydrolysis of Glycyl-L-aspartate | Glycyl-L-aspartate + H2O <=> L-aspartate + Glycine | cytoplasm | 3.4.11.23 | ERR2221126.contigs.RAST.CDS.1384 or ERR2221126.contigs.RAST.CDS.2139 | -
Hydrolysis of Glycyl-L-glutamine | Glycyl-L-glutamine + H2O <=> L-glutamine + Glycine | cytoplasm | 3.4.11.23 | ERR2221126.contigs.RAST.CDS.1384 or ERR2221126.contigs.RAST.CDS.2139 | -
Hydrolysis of Glycyl-L-glutamate | Glycyl-L-glutamate + H2O <=> L-glutamate + Glycine | cytoplasm | 3.4.11.23 | ERR2221126.contigs.RAST.CDS.1384 or ERR2221126.contigs.RAST.CDS.2139 | -
Hydrolysis of Glycylleucine | Glycylleucine + H2O <=> Glycine + L-leucine | cytoplasm | 3.4.11.2 | ERR2221126.contigs.RAST.CDS.1384 or ERR2221126.contigs.RAST.CDS.2139 | -
Hydrolysis of Glycylphenylalanine | Glycylphenylalanine + H2O <=> Glycine + L-phenylalanine | cytoplasm | 3.4.11.2 | ERR2221126.contigs.RAST.CDS.1384 or ERR2221126.contigs.RAST.CDS.2139 | -
Hydrolysis of Prolylglycine | Glycylproline + H2O <=> Glycine + L-proline | cytoplasm | 3.4.13.18 | ERR2221126.contigs.RAST.CDS.1384 or ERR2221126.contigs.RAST.CDS.2139 | -
Hydrolysis of Glycyl-L-tyrosine | Glycyl-L-tyrosine + H2O <=> Glycine + L-tyrosine | cytoplasm | 3.4.11.23 | ERR2221126.contigs.RAST.CDS.1384 or ERR2221126.contigs.RAST.CDS.2139 | -
Gly-Cys aminopeptidase | Gly-Cys + H2O => L-cysteine + Glycine | cytoplasm | - | ERR2221126.contigs.RAST.CDS.1384 or ERR2221126.contigs.RAST.CDS.2139 | -

Genes: ERR2221126.contigs.RAST.CDS.1384, ERR2221126.contigs.RAST.CDS.2139

Subsystem: Peptide metabolism